# Photosynthesis - Triticum aestivum (bread wheat)
KEGG pathway taes00195
Organism: Triticum aestivum (bread wheat) (Eukaryotes > Plants > Monocots > Grass family)
Derived from the reference map by orthology, which does not show that the pathway is active here.
Class: Metabolism > Energy metabolism

Photosynthesis in green plants and specialized bacteria is the process of utilizing light energy to synthesize organic compounds from carbon dioxide and water. It consists of the light dependent part (light reaction) and the light independent part (dark reaction, carbon fixation). The light reaction takes place in thylakoid, a membrane-bound compartment inside chloroplasts and cyanobacteria. The light energy is used by photosystems I and II to generate proton motive force and reducing power (NADPH or NADH). The proton motive force is used by ATP synthase to generate ATP, essentially in the same way as the mitochondrial respiratory chain. The supplies of ATP and NAD(P)H are then used to fix carbon dioxide.

## Reactions
* Plastoquinol + Oxidized plastocyanin => Plastoquinone + Reduced plastocyanin. Plastoquinol + 2 Oxidized plastocyanin + 2 H+ <=> Plastoquinone + 2 Reduced plastocyanin + 4 H+ (R03817, EC 7.1.1.6). Catalysed by cytochrome b6-f complex iron-sulfur subunit: 123044564, 123188289, 123171554, petC (543078).
* Plastoquinone + H2O => Plastoquinol + Oxygen. 2 H2O + 2 Plastoquinone + 4 hn <=> Oxygen + 2 Plastoquinol (R09503, EC 1.10.3.9). Catalysed by photosystem II P680 reaction center D1 protein: 123188632, 123049085, psbA (803183), 123175611, 123086034, 123176984, 123178083, 123178958, 123157757, 123181322, 123123282, 123056109; photosystem II P680 reaction center D2 protein: 123045574, 123097282, psbD (803167), 123051035, 123067330, 123101630, 123143574, 123056199, 123057019.
* Reduced plastocyanin + Oxidized ferredoxin => Oxidized plastocyanin + Reduced ferredoxin. Reduced plastocyanin + Oxidized ferredoxin + hn <=> Oxidized plastocyanin + Reduced ferredoxin (R09542, EC 1.97.1.12). Catalysed by photosystem I P700 chlorophyll a apoprotein A1: psaA (803163); photosystem I P700 chlorophyll a apoprotein A2: 123060531, 123046756, psaB (803182), 123170843, 123067404, 123121552, 123144604; photosystem I iron-sulfur center: psaC (803185).

## Other genes on the map
* psbB (803181): photosystem II 47 kDa protein [K02704]
* 123171099: photosystem II CP47 reaction center protein [K02704]
* 123097283: photosystem II CP43 reaction center protein-like [K02705]
* psbC (803153): photosystem II 44 kDa protein [K02705]
* psbE (803176): photosystem II protein V [K02707]
* psbF (803192): photosystem II protein VI [K02708]
* psbH (803164): photosystem II protein H [K02709]
* psbI (803116): photosystem II protein I [K02710]
* psbJ (803152): photosystem II protein J [K02711]
* psbK (803206): photosystem II protein K [K02712]
* psbL (803189): photosystem II protein L [K02713]
* psbM (803142): photosystem II protein M [K02714]
* 123045025: oxygen-evolving enhancer protein 1 [K02716]
* 123188682: oxygen-evolving enhancer protein 1 [K02716]
* 543291: oxygen-evolving enhancer protein 1 [K02716]
* 123094128: psbP-like protein 1 [K02717]
* 123044987: oxygen-evolving enhancer protein 2 [K02717]
* 123095571: psbP-like protein 1 [K02717]
* 123095760: inverted formin-2-like [K02717]
* 543290: oxygen-evolving enhancer protein 2 [K02717]
* 123099804: psbP-like protein 1 [K02717]
* 123087420: psbP-like protein 1 [K02717]
* 123052884: oxygen-evolving enhancer protein 2 [K02717]
* 100049048: oxygen-evolving enhancer protein 3 [K08901]
* 123095860: photosynthetic NDH subunit of lumenal location 2 [K08901]
* 123130629: photosynthetic NDH subunit of lumenal location 2 [K08901]
* 123045656: photosynthetic NDH subunit of lumenal location 3 [K08901]
* 123046085: photosynthetic NDH subunit of lumenal location 3 [K08901]
* 123189420: photosynthetic NDH subunit of lumenal location 3 [K08901]
* 123189863: photosynthetic NDH subunit of lumenal location 3 [K08901]
* 123134130: photosynthetic NDH subunit of lumenal location 2 [K08901]
* 123117358: photosynthetic NDH subunit of lumenal location 3 [K08901]
* 123052491: oxygen-evolving enhancer protein 3 [K08901]
* 123053528: photosynthetic NDH subunit of lumenal location 3 [K08901]
* 123053967: photosynthetic NDH subunit of lumenal location 3 [K08901]
* 123141478: photosynthetic NDH subunit of lumenal location 2 [K08901]
* 123108141: photosynthetic NDH subunit of lumenal location 3 [K08901]
* 123125885: photosynthetic NDH subunit of lumenal location 3 [K08901]
* 543448: photosystem II 10 kDa polypeptide [K03541]
* 123128767: photosystem II 10 kDa polypeptide [K03541]
* 123128885: photosystem II 10 kDa polypeptide [K03541]
* 123146030: photosystem II 10 kDa polypeptide [K03541]
* 123045000: photosystem II 10 kDa polypeptide [K03541]
* 123139111: photosystem II 10 kDa polypeptide [K03541]
* 123139414: photosystem II 10 kDa polypeptide [K03541]
* 123052872: photosystem II 10 kDa polypeptide [K03541]
* 123079899: photosystem II 22 kDa protein 1 [K03542]
* 123062743: photosystem II 22 kDa protein 1 [K03542]
* 123071564: photosystem II 22 kDa protein 1 [K03542]
* psbT (803143): photosystem II protein T [K02718]
* 123095796: photosystem II reaction center W protein [K02721]
* 123095935: photosystem II reaction center W protein [K02721]
* 123061935: photosystem II reaction center W protein [K02721]
* 123079341: photosystem II reaction center W protein [K02721]
* 123061958: photosystem II reaction center W protein [K02721]
* 123062214: photosystem II reaction center W protein [K02721]
* 123079998: photosystem II reaction center W protein [K02721]
* 123171117: photosystem II reaction center W protein [K02721]
* 123172465: photosystem II reaction center W protein [K02721]
* 123172483: photosystem II reaction center W protein [K02721]
* 123172490: photosystem II reaction center W protein [K02721]
* 123172501: photosystem II reaction center W protein [K02721]
* 123172639: photosystem II reaction center W protein [K02721]
* 123172667: photosystem II reaction center W protein [K02721]
* 123070959: photosystem II reaction center W protein [K02721]
* 123165132: photosystem II core complex proteins psbY [K02723]
* 123147504: photosystem II core complex proteins psbY [K02723]
* 123157070: photosystem II core complex proteins psbY [K02723]
* psbZ (803093): photosystem II protein Z [K02724]
* 123097555: photosystem II repair protein PSB27-H1 [K08902]
* 123085784: photosystem II repair protein PSB27-H1 [K08902]
* 123092220: photosystem II repair protein PSB27-H1 [K08902]
* 123062562: photosystem II reaction center PSB28 protein [K08903]
* 123079721: photosystem II reaction center PSB28 protein [K08903]
* 123114179: photosystem II reaction center PSB28 protein [K08903]
* 123087755: photosystem II reaction center PSB28 protein [K08903]
* 123123666: photosystem II reaction center PSB28 protein [K08903]
* 123071383: photosystem II reaction center PSB28 protein [K08903]
* 123113846: photosystem I reaction center subunit II [K02692]
* 123105535: photosystem I reaction center subunit II [K02692]
* 123123353: photosystem I reaction center subunit II [K02692]
* 123114022: photosystem I reaction center subunit IV [K02693]
* 123123511: photosystem I reaction center subunit IV [K02693]
* 123105692: photosystem I reaction center subunit IV [K02693]
* 123113505: photosystem I reaction center subunit III [K02694]
* 123123037: photosystem I reaction center subunit III [K02694]
* 123105238: photosystem I reaction center subunit III [K02694]
* 123112335: photosystem I reaction center subunit V [K08905]
* 123104110: photosystem I reaction center subunit V [K08905]
* 123121866: photosystem I reaction center subunit V [K08905]
* 123145507: photosystem I reaction center subunit VI [K02695]
* 123067985: photosystem I reaction center subunit VI [K02695]
* 123183068: photosystem I reaction center subunit VI [K02695]
* psaI (803175): photosystem I subunit VIII [K02696]
* psaJ (803186): photosystem I subunit IX [K02697]
* 123045005: photosystem I reaction center subunit psaK [K02698]
* 123188752: photosystem I reaction center subunit psaK [K02698]
* 123052864: photosystem I reaction center subunit psaK [K02698]
* 123076982: photosystem I reaction center subunit XI [K02699]
* 123060002: photosystem I reaction center subunit XI [K02699]
* 123067251: photosystem I reaction center subunit XI [K02699]
* 123068464: photosystem I reaction center subunit XI [K02699]
* 123043755: photosystem I reaction center subunit N [K02701]
* 123187550: photosystem I reaction center subunit N [K02701]
* 123051617: photosystem I reaction center subunit N [K02701]
* 100037656: photosystem I subunit O [K14332]
* 123189165: photosystem I subunit O-like [K14332]
* 123053251: photosystem I subunit O-like [K14332]
* petA (803113): cytochrome f [K02634]
* petB (803106): cytochrome b6 [K02635]
* petD (803109): cytochrome b6/f complex subunit IV [K02637]
* petG (803161): cytochrome b6/f complex subunit V [K02640]
* petN (803086): cytochrome b6/f complex subunit VIII [K03689]
* 123165221: plastocyanin [K02638]
* 123150017: plastocyanin [K02638]
* 123088670: plastocyanin [K02638]
* 123165394: ferredoxin [K02639]
* 123045401: ferredoxin-1-like [K02639]
* 123095623: ferredoxin C 1 [K02639]
* 123147660: ferredoxin [K02639]
* 123147661: ferredoxin [K02639]
* 123167638: ferredoxin-like [K02639]
* 123189150: ferredoxin-1-like [K02639]
* 123079837: ferredoxin [K02639]
* 123114173: ferredoxin-3 [K02639]
* 123114182: ferredoxin [K02639]
* 123082754: ferredoxin [K02639]
* 123065974: ferredoxin [K02639]
* 123172062: ferredoxin C 2 [K02639]
* 123156955: ferredoxin [K02639]
* 123087269: ferredoxin C 2 [K02639]
* 123087348: ferredoxin C 1 [K02639]
* 123053237: ferredoxin-1-like [K02639]
* 123087761: ferredoxin-3 [K02639]
* 123123662: ferredoxin-3 [K02639]
* 123159751: ferredoxin-like [K02639]
* 123182177: ferredoxin-6 [K02639]
* 123090583: ferredoxin C 1 [K02639]
* 123090692: ferredoxin C 2 [K02639]
* 123057926: ferredoxin-6 [K02639]
* 123148043: ferredoxin--NADP reductase [K02641; EC 1.18.1.2]
* 123188755: ferredoxin--NADP reductase [K02641; EC 1.18.1.2]
* 123113569: ferredoxin--NADP reductase [K02641; EC 1.18.1.2]
* 123131585: ferredoxin--NADP reductase [K02641; EC 1.18.1.2]
* 123135392: ferredoxin--NADP reductase [K02641; EC 1.18.1.2]
* 123052867: ferredoxin--NADP reductase [K02641; EC 1.18.1.2]
* 123088498: ferredoxin--NADP reductase [K02641; EC 1.18.1.2]
* 123123096: ferredoxin--NADP reductase [K02641; EC 1.18.1.2]
* 123105301: ferredoxin--NADP reductase [K02641; EC 1.18.1.2]
* 123142939: ferredoxin--NADP reductase [K02641; EC 1.18.1.2]
* 123164362: ferredoxin--NADP reductase [K02641; EC 1.18.1.2]
* 123044516: cytochrome c6 [K08906]
* 123188218: cytochrome c6 [K08906]
* 123049126: cytochrome c6 [K08906]
* atpE (803096): ATP synthase CF1 epsilon subunit [K02114]
* 123045578: ATP synthase subunit beta [K02112; EC 7.1.2.2, 7.2.2.1]
* atpB (803128): ATP synthase CF1 beta subunit [K02112; EC 7.1.2.2, 7.2.2.1]
* 123180887: ATP synthase subunit beta [K02112; EC 7.1.2.2, 7.2.2.1]
* 123053158: ATP synthase subunit beta [K02112; EC 7.1.2.2, 7.2.2.1]
* 123123052: ATP synthase subunit beta [K02112; EC 7.1.2.2, 7.2.2.1]
* 123055350: ATP synthase subunit beta [K02112; EC 7.1.2.2, 7.2.2.1]
* 123056111: ATP synthase subunit beta [K02112; EC 7.1.2.2, 7.2.2.1]
* 123044694: ATP synthase subunit gamma [K02115]
* 100359391: ATP synthase subunit gamma [K02115]
* 123052557: ATP synthase subunit gamma [K02115]
* 123060533: ATP synthase subunit alpha [K02111; EC 7.1.2.2, 7.2.2.1]
* 123096864: ATP synthase subunit alpha [K02111; EC 7.1.2.2, 7.2.2.1]
* 123046757: ATP synthase subunit alpha [K02111; EC 7.1.2.2, 7.2.2.1]
* atpA (803205): ATP synthase CF1 alpha subunit [K02111; EC 7.1.2.2, 7.2.2.1]
* 123067393: ATP synthase subunit alpha [K02111; EC 7.1.2.2, 7.2.2.1]
* 123120528: ATP synthase subunit alpha [K02111; EC 7.1.2.2, 7.2.2.1]
* 123104770: ATP synthase subunit alpha [K02111; EC 7.1.2.2, 7.2.2.1]
* 123181327: ATP synthase subunit alpha [K02111; EC 7.1.2.2, 7.2.2.1]
* 123123286: ATP synthase subunit alpha [K02111; EC 7.1.2.2, 7.2.2.1]
* 123057018: ATP synthase subunit alpha [K02111; EC 7.1.2.2, 7.2.2.1]
* 123110391: ATP synthase subunit alpha [K02111; EC 7.1.2.2, 7.2.2.1]
* 123128356: ATP synthase delta chain [K02113]
* 123145464: ATP synthase delta chain [K02113]
* 123138205: ATP synthase delta chain [K02113]
* 123097873: ATP synthase subunit b' [K02109]
* 123099470: ATP synthase subunit b [K02109]
* atpF (803099): ATP synthase CF0 B subunit [K02109]
* 123085474: ATP synthase subunit b' [K02109]
* 123092569: ATP synthase subunit b' [K02109]
* atpH (803095): ATP synthase CF0 C subunit [K02110]
* 123060532: ATP synthase subunit a [K02108]
* 123082000: ATP synthase subunit a [K02108]
* 123099467: ATP synthase subunit a [K02108]
* atpI (803092): ATP synthase CF0 A subunit [K02108]
* 123067371: ATP synthase subunit a [K02108]
* 123068902: ATP synthase subunit a [K02108]
* 123121038: ATP synthase subunit a [K02108]
* 123121039: ATP synthase subunit a [K02108]
* 123178469: ATP synthase subunit a [K02108]
* 123104771: ATP synthase subunit a [K02108]
* 123123015: ATP synthase subunit a [K02108]
* 123181326: ATP synthase subunit a [K02108]
* 123123289: ATP synthase subunit a [K02108]
* 123055165: ATP synthase subunit a [K02108]
* 123092729: ATP synthase subunit a [K02108]

## Compounds on the reference map, across all species
H2O; ATP; NADPH; NADP+; Oxygen; ADP; Orthophosphate; Manganese; H+; Plastoquinone; Plastoquinol

## Modules complete in this genome
* F-type ATPase, prokaryotes and chloroplasts (M00157)
* Photosystem II (M00161)
* Photosystem I (M00163)

## Related pathways
* Photosynthesis - antenna proteins; Carbon fixation by Calvin cycle
